Organism: Bizionia paragorgiae. Proteins placed by automatic annotation (unreviewed entries).

Other members. Genes: efp (SAMN04487990_11065, A0A1H4AAH0)

Pathway: polypeptide chain elongation (protein biosynthesis) in Bizionia paragorgiae.
